A KEGG organism pathway
Organism: Abyssicoccus albus (Prokaryotes > Bacteria > Bacilli > Abyssicoccus)
Genes are placed on KEGG's reference pathway by orthology. The organism may not use every step.

[Interactions and regulation (reference wiring, genes placed by orthology)]
- BVH56_07760 [luxS] is linked to R-THMF (relation type not given).

[Genes]
- BVH56_07760: S-ribosylhomocysteine lyase [K07173; EC 4.4.1.21]
- BVH56_04720: RNA chaperone Hfq [K03666]
- BVH56_07410: riboflavin biosynthesis protein RibD [K11752; EC 3.5.4.26, 1.1.1.193]
- BVH56_06465: peptide ABC transporter substrate-binding protein [K15580]
- BVH56_06470: peptide ABC transporter substrate-binding protein [K15580]
- BVH56_06460: peptide ABC transporter permease [K15581]
- BVH56_06455: peptide ABC transporter permease [K15582]
- BVH56_06450: peptide ABC transporter ATP-binding protein [K15583]
- BVH56_06445: peptide ABC transporter ATP-binding protein [K10823]
- BVH56_01510: hypothetical protein [K03217]
- BVH56_02495: hypothetical protein [K02250]
- BVH56_03235: protein translocase subunit SecDF [K12257]
- BVH56_07985: preprotein translocase subunit SecE [K03073]
- BVH56_06980: preprotein translocase subunit SecG [K03075]
- BVH56_00665: preprotein translocase subunit SecY [K03076]
- BVH56_03230: preprotein translocase subunit YajC [K03210]
- BVH56_07120: preprotein translocase subunit SecA [K03070; EC 7.4.2.8]
- BVH56_05060: signal recognition particle-docking protein FtsY [K03110]
- BVH56_05050: signal recognition particle protein [K03106; EC 3.6.5.4]

Name of this pathway: Quorum sensing - Abyssicoccus albus
KEGG pathway sbac02024
Class: Cellular Processes > Cellular community - prokaryotes

Quorum sensing (QS) is a regulatory system that allows bacteria to share information about cell density and adjust gene expression accordingly. All QS bacteria produce and release chemical signal molecules called autoinducers (AIs) that increase in concentration as a function of cell density. The most commonly studied AIs belong to one of the following three categories: acylated homoserine lactones, also referred to as AI-1, used by Gram-negative bacteria; peptide signals, used by Gram-positive bacteria; and AI-2, used by both Gram-negative and Gram-positive bacteria. QS can be divided into at least 4 steps: production of AIs by the bacterial cell; release of AIs, either actively or passively, into the surrounding environment; recognition of AIs by specific receptors; and leading to changes in gene regulation once they exceed a threshold concentration. The processes controlled by QS include virulence, competence, conjugation, antibiotic production, motility, sporulation, and biofilm formation.
